Citrate cycle (TCA cycle) - Candidatus Methylopumilus universalis
KEGG pathway muv00020
Organism: Candidatus Methylopumilus universalis (Prokaryotes > Bacteria > Betaproteobacteria > Methylopumilus)
Derived from the reference map by orthology, which does not show that the pathway is active here.
Only part of this genome's gene assignments is listed here.
Class: Metabolism > Carbohydrate metabolism

The citrate cycle (TCA cycle, Krebs cycle) is an important aerobic pathway for the final steps of the oxidation of carbohydrates and fatty acids. The cycle starts with acetyl-CoA, the activated form of acetate, derived from glycolysis and pyruvate oxidation for carbohydrates and from beta oxidation of fatty acids. The two-carbon acetyl group in acetyl-CoA is transferred to the four-carbon compound of oxaloacetate to form the six-carbon compound of citrate. In a series of reactions two carbons in citrate are oxidized to CO2 and the reaction pathway supplies NADH for use in the oxidative phosphorylation and other metabolic processes. The pathway also supplies important precursor metabolites including 2-oxoglutarate. At the end of the cycle the remaining four-carbon part is transformed back to oxaloacetate. According to the genome sequence data, many organisms seem to lack genes for the full cycle, but contain genes for specific segments.

Pyruvate oxidation, pyruvate => acetyl-CoA (module M00307, complete in this genome)
Step 1: Pyruvate + Thiamin diphosphate => 2-(alpha-Hydroxyethyl)thiamine diphosphate. Pyruvate + Thiamin diphosphate <=> 2-(alpha-Hydroxyethyl)thiamine diphosphate + CO2 (R00014, EC 1.2.4.1). Catalysed by pyruvate dehydrogenase E1 component: aceE (FIT94_04400).
Step 2: 2-(alpha-Hydroxyethyl)thiamine diphosphate + Enzyme N6-(lipoyl)lysine <=> [Dihydrolipoyllysine-residue acetyltransferase] S-acetyldihydrolipoyllysine + Thiamin diphosphate (R03270, EC 1.2.4.1). Catalysed by pyruvate dehydrogenase E1 component: aceE.
Step 3: [Dihydrolipoyllysine-residue acetyltransferase] S-acetyldihydrolipoyllysine <=> Acetyl-CoA + Enzyme N6-(dihydrolipoyl)lysine. Acetyl-CoA + Enzyme N6-(dihydrolipoyl)lysine <=> CoA + [Dihydrolipoyllysine-residue acetyltransferase] S-acetyldihydrolipoyllysine (R02569, EC 2.3.1.12). Catalysed by pyruvate dehydrogenase E2 component (dihydrolipoyllysine-residue acetyltransferase): aceF (FIT94_04405).
* Alternative to steps 1-3: Pyruvate => Acetyl-CoA. Pyruvate + CoA + NAD+ <=> Acetyl-CoA + CO2 + NADH + H+ (R00209, EC 1.2.1.104). Catalysed by pyruvate dehydrogenase E1 component: aceE; dihydrolipoyl dehydrogenase: lpdA (FIT94_04410); pyruvate dehydrogenase E2 component (dihydrolipoyllysine-residue acetyltransferase): aceF.
Step 4: Enzyme N6-(dihydrolipoyl)lysine <=> Enzyme N6-(lipoyl)lysine. Enzyme N6-(dihydrolipoyl)lysine + NAD+ <=> Enzyme N6-(lipoyl)lysine + NADH + H+ (R07618, EC 1.8.1.4). Catalysed by dihydrolipoyl dehydrogenase: lpdA.

Citrate cycle, first carbon oxidation, oxaloacetate => 2-oxoglutarate (module M00010, complete in this genome)
Step 1: Oxaloacetate + Acetyl-CoA <=> Citrate. Citrate + CoA <=> Acetyl-CoA + H2O + Oxaloacetate (R00351, EC 2.3.3.1). Catalysed by citrate synthase: gltA (FIT94_00225).
Step 2: Citrate <=> Isocitrate. Citrate <=> cis-Aconitate + H2O (R01325, EC 4.2.1.3). Catalysed by aconitate hydratase 2 / 2-methylisocitrate dehydratase: acnB (FIT94_03850). Then: Isocitrate <=> cis-Aconitate + H2O (R01900, EC 4.2.1.3). Catalysed by aconitate hydratase 2 / 2-methylisocitrate dehydratase: acnB. Alternatively: Citrate <=> Isocitrate (R01324, EC 4.2.1.3). Catalysed by aconitate hydratase 2 / 2-methylisocitrate dehydratase: acnB.
Step 3: Isocitrate => 2-Oxoglutarate. Reaction R01899 then R00268 or R00267 or R00709.

Further reactions
* Succinyl-CoA <=> Succinate. ATP + Succinate + CoA <=> ADP + Orthophosphate + Succinyl-CoA (R00405, EC 6.2.1.5). Catalysed by succinyl-CoA synthetase alpha subunit: sucD (FIT94_01965); succinyl-CoA synthetase beta subunit: sucC (FIT94_01970).
* Pyruvate => Oxaloacetate. ATP + Pyruvate + HCO3- <=> ADP + Orthophosphate + Oxaloacetate (R00344, EC 6.4.1.1). Catalysed by pyruvate carboxylase subunit B: oadA (FIT94_03470).

Modules complete in this genome
* Citrate cycle, first carbon oxidation, oxaloacetate => 2-oxoglutarate (M00010)
* Pyruvate oxidation, pyruvate => acetyl-CoA (M00307)
